A KEGG organism pathway
Organism: Adelges cooleyi (spruce gall adelgid) (Eukaryotes > Animals > Insects > other Insecta)
Genes are placed on KEGG's reference pathway by orthology. The organism may not use every step.

## Reactions
* Nicotinate D-ribonucleotide <=> Deamino-NAD+. ATP + Nicotinate D-ribonucleotide <=> Diphosphate + Deamino-NAD+ (R03005, EC 2.7.7.1, 2.7.7.18). Catalysed by nicotinamide mononucleotide adenylyltransferase: Nmnat (126842853).
* Deamino-NAD+ => NAD+. ATP + Deamino-NAD+ + L-Glutamine + H2O <=> AMP + Diphosphate + NAD+ + L-Glutamate (R00257, EC 6.3.5.1). Catalysed by NAD+ synthase (glutamine-hydrolysing): Nadsyn (126839259).
* Nicotinate D-ribonucleotide <=> Nicotinate. Nicotinate D-ribonucleotide + Diphosphate + ADP + Orthophosphate <=> Nicotinate + 5-Phospho-alpha-D-ribose 1-diphosphate + ATP + H2O + H+ (R01724, EC 6.3.4.21). Catalysed by nicotinate phosphoribosyltransferase: Naprt (126845786).
* Nicotinate D-ribonucleotide => Nicotinate D-ribonucleoside. Nicotinate D-ribonucleotide + H2O <=> Nicotinate D-ribonucleoside + Orthophosphate (R03346, EC 3.1.3.5). Catalysed by 5'-nucleotidase: Nt5b (126844904), 126846701; 5'-nucleotidase: 126832720, 126833382, 126844671.
* Nicotinate D-ribonucleoside => Nicotinate D-ribonucleotide. Nicotinate D-ribonucleotide + ADP <=> Nicotinate D-ribonucleoside + ATP (R03347, EC 2.7.1.173). Catalysed by nicotinamide/nicotinate riboside kinase: 126833930.
* NAD+ => Nicotinamide. NAD+ + H2O <=> Nicotinamide + ADP-ribose (R00102, EC 3.2.2.6). Catalysed by NAD(+) hydrolase SARM1: Sarm (126838301).
* Nicotinamide D-ribonucleotide <=> NAD+. ATP + Nicotinamide D-ribonucleotide <=> Diphosphate + NAD+ (R00137, EC 2.7.7.1, 2.7.7.18). Catalysed by nicotinamide mononucleotide adenylyltransferase: Nmnat.
* NAD+ => NADP+. ATP + NAD+ <=> ADP + NADP+ (R00104, EC 2.7.1.23). Catalysed by NAD+ kinase: 126833536, 126835826, Nadk2 (126837865), 126837940.
* NAD+ => Nicotinamide. NAD+ + Histone N6-acetyl-L-lysine + H2O <=> Nicotinamide + Histone-L-lysine + O-Acetyl-ADP-ribose + H+ (R10633, EC 2.3.1.286). Catalysed by NAD-dependent protein deacetylase sirtuin 1: 126846142; NAD-dependent protein deacetylase/lipoamidase sirtuin 4: Sirt4 (126838452); NAD-dependent protein deacetylase sirtuin 6: Sirt6 (126844291); NAD-dependent protein deacetylase sirtuin 7: Sirt7 (126834232).
* NAD+ => Nicotinamide. NAD+ + Protein N6-acetyl-L-lysine + H2O <=> Nicotinamide + Protein lysine + O-Acetyl-ADP-ribose + H+ (R10634, EC 2.3.1.286). Catalysed by NAD-dependent protein deacetylase sirtuin 1: 126846142; NAD-dependent protein deacetylase/lipoamidase sirtuin 4: Sirt4; NAD-dependent protein deacetylase sirtuin 6: Sirt6; NAD-dependent protein deacetylase sirtuin 7: Sirt7.
* NAD+ <=> NADP+. NADPH + NAD+ + H+ <=> NADP+ + NADH + H+ (R13176, EC 7.1.1.1). Catalysed by proton-translocating NAD(P)+ transhydrogenase: 126832851.
* Nicotinamide D-ribonucleotide => Nicotinamide-beta-riboside. Nicotinamide D-ribonucleotide + H2O <=> Nicotinamide-beta-riboside + Orthophosphate (R02323, EC 3.1.3.5). Catalysed by 5'-nucleotidase: Nt5b, 126846701; 5'-nucleotidase: 126832720, 126833382, 126844671.
* Nicotinamide-beta-riboside => Nicotinamide D-ribonucleotide. ATP + Nicotinamide-beta-riboside <=> ADP + Nicotinamide D-ribonucleotide (R02324, EC 2.7.1.22). Catalysed by nicotinamide/nicotinate riboside kinase: 126833930.

Name of this pathway: Nicotinate and nicotinamide metabolism - Adelges cooleyi (spruce gall adelgid)
KEGG pathway acoo00760
Class: Metabolism > Metabolism of cofactors and vitamins
